# Coenzyme metabolism > iron-sulfur cluster assembly machinery > mitochondrial ISC system > assembly phase

Organism: Ananas comosus
Source: MapMan bin assignment (PLAZA 5.0)

Coenzyme metabolism > iron-sulfur cluster assembly machinery > mitochondrial ISC system > assembly phase > cysteine desulfurase (NFS1) (3):
LOC109724728, LOC109724869, LOC109720238

Coenzyme metabolism > iron-sulfur cluster assembly machinery > mitochondrial ISC system > assembly phase > scaffold protein (ISU) (1):
- Aco012762

Coenzyme metabolism > iron-sulfur cluster assembly machinery > mitochondrial ISC system > assembly phase > frataxin (1):
Aco009108

Coenzyme metabolism > iron-sulfur cluster assembly machinery > mitochondrial ISC system > assembly phase > assembly factor (ISD11) (1):
LOC109714878

Coenzyme metabolism > iron-sulfur cluster assembly machinery > mitochondrial ISC system > assembly phase > adrenodoxin (1):
Aco021044

Coenzyme metabolism > iron-sulfur cluster assembly machinery > mitochondrial ISC system > assembly phase > adrenodoxin oxidoreductase (1):
- LOC109710466 (NADPH:adrenodoxin oxidoreductase, mitochondrial)

Identifier: 7.11.2.1
Parent bin: Coenzyme metabolism > iron-sulfur cluster assembly machinery > mitochondrial ISC system
Child terms with annotated genes: Coenzyme metabolism > iron-sulfur cluster assembly machinery > mitochondrial ISC system > assembly phase > cysteine desulfurase (NFS1) (3); Coenzyme metabolism > iron-sulfur cluster assembly machinery > mitochondrial ISC system > assembly phase > scaffold protein (ISU) (1); Coenzyme metabolism > iron-sulfur cluster assembly machinery > mitochondrial ISC system > assembly phase > frataxin (1); Coenzyme metabolism > iron-sulfur cluster assembly machinery > mitochondrial ISC system > assembly phase > assembly factor (ISD11) (1); Coenzyme metabolism > iron-sulfur cluster assembly machinery > mitochondrial ISC system > assembly phase > adrenodoxin (1); Coenzyme metabolism > iron-sulfur cluster assembly machinery > mitochondrial ISC system > assembly phase > adrenodoxin oxidoreductase (1)
